Secondary metabolism > terpenoids > carotenoid biosynthesis > apocarotenoids > class-CCD1 carotenoid cleavage dioxygenase
Magnolia biondii, MapMan bin assignment (PLAZA 5.0)

Identifier: 9.1.6.3.1
Parent bin: Secondary metabolism > terpenoids > carotenoid biosynthesis > apocarotenoids

Genes assigned to this bin (1):
- MBI01_g18876_MAGBIO
